Organism: Amborella trichopoda
Source: MapMan bin assignment (PLAZA 5.0)

Genes assigned to this bin (1):
- ATR0693G312

MapMan bin: Protein biosynthesis > organelle machinery > plastidial ribosome > small ribosomal subunit proteome > component psRPS1
Identifier: 17.7.2.2.1
Parent bin: Protein biosynthesis > organelle machinery > plastidial ribosome > small ribosomal subunit proteome
